AGORA2 Prevotella loescheii DSM 19665: Histidine metabolism
Organism: Prevotella loescheii DSM 19665
4 reactions and 4 genes.
Reactions are grouped by the subsystem they have in other AGORA2 strains.

- L-histidine => Ammonium + Urocanate in the cytoplasm. Histidase (EC 4.3.1.3), encoded by g.29664.CDS.2359.
- Water + Urocanate => 4-Imidazolone-5-propanoate in the cytoplasm. Urocanase (EC 4.2.1.49), encoded by g.29664.CDS.2288.
- 4-Imidazolone-5-propanoate + Water => N-Formimidoyl-L-glutamate + proton in the cytoplasm. Imidazolonepropionase (EC 3.5.2.7), encoded by g.29664.CDS.2356.
- N-Formimidoyl-L-glutamate + Water + proton => Formamide + L-glutamate in the cytoplasm. formimidoylglutamase (EC 3.5.3.8), encoded by g.29664.CDS.13.